L-cysteine biosynthesis in Geotalea daltonii FRC-32

Class: Amino-acid biosynthesis. Proteins placed by automatic annotation (unreviewed entries).

Sub-pathway: L-cysteine from L-serine
Step 1 of 2: serine O-acetyltransferase (EC 2.3.1.30). Genes: cysE (Geob_1982, B9M873)
  L-serine + acetyl-CoA = O-acetyl-L-serine + CoA [RHEA:24560]
Step 2 of 2: cysteine synthase (EC 2.5.1.47). Genes: cysK-2 (Geob_2459, B9M032), cysK-3 (Geob_2530, B9M0A1)
  O-acetyl-L-serine + hydrogen sulfide = L-cysteine + acetate [RHEA:14829]
